Organism: Physcomitrium patens
Source: MapMan bin assignment (MapMan store resource 542)

Subunit TOP6A (1):
pp3c8_12030v3.1

Subunit TOP6B (1):
pp3c22_12720v3.1

MapMan bin: Cell division > endoreduplication > somatic DNA topoisomerase VI complex
Identifier: 13.9.1
Parent bin: Cell division > endoreduplication
Child terms with annotated genes: Cell division > endoreduplication > somatic DNA topoisomerase VI complex > subunit TOP6A (1); Cell division > endoreduplication > somatic DNA topoisomerase VI complex > subunit TOP6B (1)
